Gut microbiome atlas model msp_1858: Glyoxylate and dicarboxylate metabolism
Organism: unclassified Clostridiales 2 (metagenomic species pangenome msp_1858)
5 reactions.
The model file names no subsystems; reactions are grouped by the subsystem or pathway that their identifiers have in BiGG, VMH, KEGG or MetaCyc, so a group may be only a fragment of its pathway.

1. Formate:NAD+ oxidoreductase, EC 1.2.1.2
   NAD + Formate → NADH + CO2  (cytosol)

2. glycine synthase, EC 2.1.2.10
   NAD + Glycine + Tetrahydrofolate ⇌ NADH + CO2 + NH3 + 5-10-Methylenetetrahydrofolate  (cytosol)

3. Glycol:NAD+ oxidoreductase, EC 1.1.1.77
   NAD + 1,2-Ethanediol ⇌ NADH + H+ + Glycolaldehyde  (cytosol)

4. glycolaldehyde:NAD+ oxidoreductase, EC 1.2.1.21
   H2O + NAD + Glycolaldehyde → NADH + 2 H+ + Glycolate  (cytosol)

5. (S)-2-Hydroxy-acid:oxygen 2-oxidoreductase, EC 1.1.3.15
   O2 + Glycolate → H2O2 + Glyoxalate  (cytosol)